Organism: Roseovarius bejariae. Proteins placed by automatic annotation (unreviewed entries).

Sub-pathway: cob(II)yrinate a,c-diamide from precorrin-2 (aerobic route)
Step 9 of 10: hydrogenobyrinic acid a,c-diamide synthase (glutamine-hydrolyzing) (EC 6.3.5.9). Genes: cobB (FDP25_03220, A0A844CT87)
  hydrogenobyrinate + 2 L-glutamine + 2 ATP + 2 H2O = hydrogenobyrinate a,c-diamide + 2 L-glutamate + 2 ADP + 2 phosphate + 2 H(+) [RHEA:12544]

Sub-pathway: cob(II)yrinate a,c-diamide from sirohydrochlorin (anaerobic route)
Step 6 of 10: cobalt-precorrin-5B (C(1))-methyltransferase (EC 2.1.1.195). Genes: cbiD (FDP25_03210, A0A844CWE7)
  Co-precorrin-5B + S-adenosyl-L-methionine = Co-precorrin-6A + S-adenosyl-L-homocysteine [RHEA:26285]

Sub-pathway: adenosylcobalamin from cob(II)yrinate a,c-diamide
Step 2 of 7: corrinoid adenosyltransferase (EC 2.5.1.17). Genes: FDP25_04635 (A0A844CX98)
  2 cob(II)yrinate a,c diamide + reduced [electron-transfer flavoprotein] + 2 ATP = 2 adenosylcob(III)yrinate a,c-diamide + 2 triphosphate + oxidized [electron-transfer flavoprotein] + 3 H(+) [RHEA:11528]
  2 cob(II)alamin + reduced [electron-transfer flavoprotein] + 2 ATP = 2 adenosylcob(III)alamin + 2 triphosphate + oxidized [electron-transfer flavoprotein] + 3 H(+) [RHEA:28671]
Step 2 of 7: corrinoid adenosyltransferase (EC 2.5.1.17). Genes: cobO (FDP25_07985, A0A844CZB7)
  2 cob(II)alamin + reduced [electron-transfer flavoprotein] + 2 ATP = 2 adenosylcob(III)alamin + 2 triphosphate + oxidized [electron-transfer flavoprotein] + 3 H(+) [RHEA:28671]
  2 cob(II)yrinate a,c diamide + reduced [electron-transfer flavoprotein] + 2 ATP = 2 adenosylcob(III)yrinate a,c-diamide + 2 triphosphate + oxidized [electron-transfer flavoprotein] + 3 H(+) [RHEA:11528]
Step 5 of 7: adenosylcobinamide-phosphate guanylyltransferase (EC 2.7.7.62); adenosylcobinamide kinase (EC 2.7.1.156). Genes: cobU (FDP25_07120, A0A844CT73)
  adenosylcob(III)inamide phosphate + GTP + H(+) = adenosylcob(III)inamide-GDP + diphosphate [RHEA:22712]
  adenosylcob(III)inamide + ATP = adenosylcob(III)inamide phosphate + ADP + H(+) [RHEA:15769]
  adenosylcob(III)inamide + GTP = adenosylcob(III)inamide phosphate + GDP + H(+) [RHEA:15765]
Step 7 of 7: adenosylcobinamide-GDP ribazoletransferase (EC 2.7.8.26). Genes: cobS (FDP25_15330, A0A844D4N9)
  alpha-ribazole + adenosylcob(III)inamide-GDP = adenosylcob(III)alamin + GMP + H(+) [RHEA:16049]
  alpha-ribazole 5'-phosphate + adenosylcob(III)inamide-GDP = adenosylcob(III)alamin 5'-phosphate + GMP + H(+) [RHEA:23560]

Not placed at a step:
Member: threonine-phosphate decarboxylase (EC 4.1.1.81). Genes: FDP25_10575 (A0A844CKL7)
  O-phospho-L-threonine + H(+) = (R)-1-aminopropan-2-yl phosphate + CO2 [RHEA:11492]
Other members. Genes: cobQ (FDP25_03755, A0A844CIN4), cobD (FDP25_10580, A0A844CMM1), cobI (FDP25_12665, A0A844CNA5), FDP25_12655 (A0A844CS52), FDP25_03205 (A0A844CXS6), cbiE (FDP25_12660, A0A844CYW1), cobJ (FDP25_12670, A0A844D4T0)

Pathway: adenosylcobalamin biosynthesis (cofactor biosynthesis) in Roseovarius bejariae.
